MapMan bin: Vesicle trafficking > endocytic trafficking > ESCRT-mediated sorting > ESCRT-regulatory factor (ISTL)
Species: Chenopodium quinoa
Database: MapMan bin assignment (PLAZA 5.0)
Identifier: 22.4.1.5
Parent bin: Vesicle trafficking > endocytic trafficking > ESCRT-mediated sorting

Genes assigned to this bin (17):
- LOC110737997 (IST1-like protein)
- AUR62011000
- AUR62038128
- LOC110697968 (IST1-like protein)
- AUR62035209
- AUR62024881
- LOC110704509 (IST1 homolog)
- LOC110716569 (dentin sialophosphoprotein-like)
- LOC110703351 (IST1-like protein)
- LOC110719615 (uncharacterized LOC110719615)
- AUR62009816
- AUR62021511
- AUR62002859
- LOC110716795 (uncharacterized LOC110716795)
- LOC110713659 (IST1-like protein)
- AUR62037341
- LOC110728191 (IST1 homolog)
